Organism: Sphingobium fontiphilum. Proteins placed by automatic annotation (unreviewed entries).

Sub-pathway: L-glutamate 5-semialdehyde from L-glutamate
Step 1 of 2: glutamate 5-kinase (EC 2.7.2.11). Genes: proB (GGR44_001181, A0A7W6DFB1)
  L-glutamate + ATP = L-glutamyl 5-phosphate + ADP [RHEA:14877]
Step 2 of 2: glutamate-5-semialdehyde dehydrogenase (EC 1.2.1.41). Genes: proA (GGR44_002140, A0A7W6DGT8)
  L-glutamate 5-semialdehyde + phosphate + NADP(+) = L-glutamyl 5-phosphate + NADPH + H(+) [RHEA:19541]

Sub-pathway: L-proline from L-glutamate 5-semialdehyde
Step 1 of 1: pyrroline-5-carboxylate reductase (EC 1.5.1.2). Genes: proC (GGR44_001434, A0A7W6DEI2)
  L-proline + NADP(+) = (S)-1-pyrroline-5-carboxylate + NADPH + 2 H(+) [RHEA:14109]
  L-proline + NAD(+) = (S)-1-pyrroline-5-carboxylate + NADH + 2 H(+) [RHEA:14105]

Pathway: L-proline biosynthesis (amino-acid biosynthesis) in Sphingobium fontiphilum.
